Pathway: Fructose and mannose metabolism - Paenibacillus crassostreae
KEGG pathway pcx00051
Organism: Paenibacillus crassostreae (Prokaryotes > Bacteria > Bacilli > Paenibacillus)
Genes are placed on KEGG's reference pathway by orthology. The organism may not use every step.
Only part of this genome's gene assignments is listed here.
Class: Metabolism > Carbohydrate metabolism

GDP-D-Rha biosynthesis, GDP-Man => GDP-D-Rha (module M01018, complete in this genome)
1) GDP-mannose => GDP-4-dehydro-6-deoxy-D-mannose. GDP-mannose <=> GDP-4-dehydro-6-deoxy-D-mannose + H2O (R00888, EC 4.2.1.47). Catalysed by GDPmannose 4,6-dehydratase: LPB68_14470.
2) GDP-4-dehydro-6-deoxy-D-mannose <=> GDP-6-deoxy-D-mannose. GDP-6-deoxy-D-mannose + NAD+ <=> GDP-4-dehydro-6-deoxy-D-mannose + NADH + H+ (R03397, EC 1.1.1.281). Catalysed by GDP-4-dehydro-6-deoxy-D-mannose reductase: LPB68_14475. Alternatively: GDP-6-deoxy-D-mannose + NADP+ <=> GDP-4-dehydro-6-deoxy-D-mannose + NADPH + H+ (R03399, EC 1.1.1.281). Catalysed by GDP-4-dehydro-6-deoxy-D-mannose reductase: LPB68_14475.

GDP-Man biosynthesis, Fru-6P => GDP-Man (module M01000, partly present)
1) D-Fructose 6-phosphate <=> D-Mannose 6-phosphate. D-Mannose 6-phosphate <=> D-Fructose 6-phosphate (R00772, EC 5.3.1.8). Catalysed by mannose-6-phosphate isomerase: LPB68_07690.
2) D-Mannose 6-phosphate <=> D-Mannose 1-phosphate. Reaction R01818.
3) D-Mannose 1-phosphate => GDP-mannose. GTP + D-Mannose 1-phosphate <=> Diphosphate + GDP-mannose (R00885, EC 2.7.7.13). Catalysed by mannose-1-phosphate guanylyltransferase: LPB68_10890, LPB68_14465.

Further reactions
D-Fructose => D-Fructose 6-phosphate. ATP + D-Fructose <=> ADP + D-Fructose 6-phosphate (R00760, EC 2.7.1.4). Catalysed by fructokinase: LPB68_07460, LPB68_19135.
D-Fructose 6-phosphate => D-Fructose 1,6-bisphosphate. ATP + D-Fructose 6-phosphate <=> ADP + D-Fructose 1,6-bisphosphate (R00756, EC 2.7.1.11). Catalysed by 6-phosphofructokinase 1: LPB68_18455.
D-Fructose 1,6-bisphosphate <=> D-Glyceraldehyde 3-phosphate. D-Fructose 1,6-bisphosphate <=> Glycerone phosphate + D-Glyceraldehyde 3-phosphate (R01068, EC 4.1.2.13). Catalysed by fructose-bisphosphate aldolase, class II: LPB68_11405.
D-Glyceraldehyde 3-phosphate <=> Glycerone phosphate (R01015, EC 5.3.1.1). Catalysed by triosephosphate isomerase (TIM): LPB68_11075.
D-Fructose 1-phosphate <=> Glycerone phosphate + D-Glyceraldehyde (R02568, EC 4.1.2.13). Catalysed by fructose-bisphosphate aldolase, class II: LPB68_11405.
1,4-beta-D-Mannan => D-Mannose. 1,4-beta-D-Mannan + (n-1) H2O <=> n D-Mannose (R01332, EC 3.2.1.78). Catalysed by mannan endo-1,4-beta-mannosidase: LPB68_08345, LPB68_13055.
Fructan => D-Fructose. Fructan(n+1) + H2O <=> D-Fructose + Fructan(n) (R00879, EC 3.2.1.80). Catalysed by fructan beta-fructosidase: LPB68_13090, LPB68_19130.
L-Rhamnose <=> L-Rhamnulose (R02437, EC 5.3.1.14). Catalysed by L-rhamnose isomerase / sugar isomerase: LPB68_18985.
L-Rhamnulose => L-Rhamnulose 1-phosphate. ATP + L-Rhamnulose <=> ADP + L-Rhamnulose 1-phosphate (R03014, EC 2.7.1.5). Catalysed by rhamnulokinase: LPB68_18990.
alpha-D-Glucose <=> D-Fructose (R00878, EC 5.3.1.5). Catalysed by xylose isomerase: LPB68_15490.
D-Allose 6-phosphate <=> D-Allulose 6-phosphate (R09030, EC 5.3.1.6). Catalysed by ribose 5-phosphate isomerase B: LPB68_13905.
D-Mannitol 1-phosphate <=> D-Fructose 6-phosphate. D-Mannitol 1-phosphate + NAD+ <=> D-Fructose 6-phosphate + NADH + H+ (R00758, EC 1.1.1.17). Catalysed by mannitol-1-phosphate 5-dehydrogenase: LPB68_10510.
Mannitol => D-Mannitol 1-phosphate. Protein N(pi)-phospho-L-histidine + Mannitol <=> Protein histidine + D-Mannitol 1-phosphate (R02704, EC 2.7.1.197). Catalysed by mannitol PTS system EIIA component: LPB68_10505; mannitol PTS system EIICBA or EIICB component: LPB68_10495.

Modules complete in this genome
GDP-D-Rha biosynthesis, GDP-Man => GDP-D-Rha (M01018)
